Organism: Microcella frigidaquae. Proteins placed by automatic annotation (unreviewed entries).

Member: purine-nucleoside phosphorylase (EC 2.4.2.1). Genes: BJ959_001986 (A0A840X7Z0)
  a purine 2'-deoxy-D-ribonucleoside + phosphate = a purine nucleobase + 2-deoxy-alpha-D-ribose 1-phosphate [RHEA:36431]

Pathway: purine nucleoside salvage (purine metabolism) in Microcella frigidaquae.
